Hexose metabolism in Victivallis lenta

Class: Carbohydrate metabolism. Proteins placed by automatic annotation (unreviewed entries).

Member: aldose 1-epimerase (EC 5.1.3.3). Genes: FYJ85_03195 (A0A844FXQ3)
  alpha-D-glucose = beta-D-glucose [RHEA:10264]
